Organism: Nocardia speluncae. Proteins placed by automatic annotation (unreviewed entries).

Sub-pathway: D-alanine from L-alanine
Step 1 of 1: alanine racemase (EC 5.1.1.1). Genes: HGA13_14675 (A0A846XI97)
  L-alanine = D-alanine [RHEA:20249]

Pathway: D-alanine biosynthesis (amino-acid biosynthesis) in Nocardia speluncae.
